Folate transport and metabolism - Arthrobacter koreensis
KEGG pathway ako04981
Organism: Arthrobacter koreensis (Prokaryotes > Bacteria > Actinomycetota > Arthrobacter)
Genes are placed on KEGG's reference pathway by orthology. The organism may not use every step.
Only part of this genome's gene assignments is listed here.
Class: Organismal Systems > Digestive system

[Genes]
N9A08_15540: serine hydroxymethyltransferase [K00600; EC 2.1.2.1]
